Organism: Bacillus cytotoxicus NVH 391-98. Proteins placed by automatic annotation (unreviewed entries).

Sub-pathway: protein N(6)-(lipoyl)lysine from lipoate
Step 1 of 2: lipoate--protein ligase (EC 6.3.1.20). Genes: Bcer98_0839 (A7GM16)
  L-lysyl-[lipoyl-carrier protein] + (R)-lipoate + ATP = N(6)-[(R)-lipoyl]-L-lysyl-[lipoyl-carrier protein] + AMP + diphosphate + H(+) [RHEA:49288]

Pathway: protein lipoylation via exogenous pathway (protein modification) in Bacillus cytotoxicus NVH 391-98.
